sucrose biosynthesis I (from photosynthesis) in Undaria pinnatifida
Subsystem of 16bestgem Undaria pinnatifida, a genome-scale metabolic model of Undaria pinnatifida. It holds 5 reactions and 45 genes.

1. 1,6-Diphosphofructose aldolase (F16ALDOLASE-RXN)
   β-D-fructofuranose 1,6-bisphosphate ⇌ D-glyceraldehyde 3-phosphate + glycerone phosphate  (cytosol)
   Genes: (UNPIN1258CG0050 and UNPIN1492CG0040 and UNPIN1159CG0030) or (UNPIN2315CG0030) or (UNPIN0294CG0050) or (UNPIN0384CG0130) or (UNPIN0211CG0270) or (UNPIN0026CG0150) or (UNPIN0001CG1430) or (UNPIN0059CG0310) or (UNPIN0348CG0010) or (UNPIN0279CG0180) or (UNPIN1976CG0010)

2. D-Glyceraldehyde-3-phosphate:NAD+ oxidoreductase(phosphorylating) (GAPOXNPHOSPHN-RXN)
   D-glyceraldehyde 3-phosphate + phosphate + NAD+ ⇌ H+ + 3-phospho-D-glyceroyl phosphate + NADH  (cytosol)
   Genes: (UNPIN0072CG0360 and UNPIN2519CG0020 and UNPIN1499CG0040) or (UNPIN0212CG0060) or (UNPIN0174CG0090) or (UNPIN0269CG0110) or (UNPIN0301CG0100) or (UNPIN0140CG0180) or (UNPIN0174CG0090 and UNPIN0212CG0060)

3. ATP:3-phospho-D-glycerate 1-phosphotransferase (PHOSGLYPHOS-RXN)
   3-phospho-D-glycerate + ATP ⇌ 3-phospho-D-glyceroyl phosphate + ADP  (cytosol)
   Genes: (UNPIN0038CG0320) or (UNPIN0121CG0030) or (UNPIN0462CG0090 and UNPIN0643CG0070 and UNPIN0462CG0080) or (UNPIN0643CG0070) or (UNPIN0002CG0030) or (UNPIN1085CG0050) or (UNPIN0053CG0370) or (UNPIN0085CG0150 and UNPIN2590CG0020) or (UNPIN0462CG0090 and UNPIN0462CG0080) or (UNPIN0462CG0080) or (UNPIN0462CG0090) or (UNPIN0121CG0030 and UNPIN0010CG0500) or (UNPIN0085CG0150)

4. D-fructose 1,6-diphosphatase (F16BDEPHOS-RXN)
   β-D-fructofuranose 1,6-bisphosphate + H2O → β-D-fructofuranose 6-phosphate + phosphate  (cytosol)
   Genes: (UNPIN0302CG0050) or (UNPIN0008CG0650) or (UNPIN1060CG0020) or (UNPIN0419CG0060 and UNPIN0419CG0070) or (UNPIN0003CG0660) or (UNPIN0347CG0110) or (UNPIN0547CG0040) or (UNPIN0419CG0060 and UNPIN1060CG0020 and UNPIN0419CG0070)

5. beta-D-Glucose 6-phosphate ketol-isomerase (PGLUCISOM-RXN)
   α-D-glucose 6-phosphate ⇌ β-D-fructofuranose 6-phosphate  (cytosol)
   Genes: (UNPIN0170CG0110 and UNPIN0170CG0100) or (UNPIN0170CG0110) or (UNPIN0134CG0120) or (UNPIN0140CG0010) or (UNPIN0170CG0110 and UNPIN0170CG0100 and UNPIN0134CG0120) or (UNPIN0767CG0040) or (UNPIN0170CG0100)